# Cell cycle organisation > cytokinesis > preprophase microtubule organization > microtubule-based motor protein (Kinesin-14)

Organism: Triticum dicoccoides
Source: MapMan bin assignment (PLAZA 5.0)

Genes assigned to this bin (4):
TRIDC2AG047320, TRIDC2AG067890, TRIDC2BG049880, TRIDC2BG073120

Identifier: 13.4.1.6
Parent bin: Cell cycle organisation > cytokinesis > preprophase microtubule organization
